Exchange and demand reactions in Croceicoccus marinus E4A9
Subsystem of EMBL GEMs Croceicoccus marinus E4A9, a genome-scale metabolic model of Croceicoccus marinus E4A9. It holds 172 reactions.

Boundary reactions, extracellular space, both ways: D-Glucose; H2O; H+; 2-Phosphoglycolate; 3,4-Dihydroxybenzoate; 3,4-Dihydroxy-trans-cinnamate; L-Leucine; 3-Methylbutanoic acid; 4-Hydroxybenzaldehyde; 4-Hydroxybenzoate; L-Alanine; Chloride; 5-Dehydro-D-gluconate; L-Arabinose; 4-Aminobutanoate; Acetaldehyde; Acetate; Choline; Phosphate; Adenosine; Ammonium; L-Malate; D-Alanine; Glycine; L-Arginine; AMP; Fe3+; L-Lysine; Ornithine; L-Aspartate; Arsenite; Arsenate; Potassium; L-Proline; Methanol; Butyrate (n-C4:0); Benzaldehyde; Benzoate; Calcium; Catechol; Cellulose (n=6 repeating units); Cellulose (n=4 repeating units); Citrate; Magnesium; Mn2+; Co2+; Zinc; Succinate; Formate; CMP; CO2; Coenzyme A; P-Cresol; Cytosine; Cu2+; Cu+; O2; L-Glutamate; Cytidine; Diacetyl; Deoxyadenosine; DAMP; Decanoate (n-C10:0); DCMP; Deoxycytidine; Dodecanoate (n-C12:0); DGMP; Deoxyguanosine; D-Lactate; D-Serine; DTMP; Deoxyuridine; 1-deoxy-D-xylulose; Celluose (n=500 repeating units, beta-1,4 glc); D-Galacturonate; Hexadecanoate (n-C16:0); Hexadecenoate (n-C16:1); Octadecanoate (n-C18:0); Octadecenoate (n-C18:1); Tetradecanoate (n-C14:0); Ethanol; H2; Fe2+; Enterochelin; Fe-enterobactin; Ferulate; D-Fructose; Fumarate; Sn-Glycero-3-phosphoethanolamine; D-Galactose; D-Galactonate; Galactomannan(n=4 repeat units mannose, alpha-1,4 man); Galactomannan (n=600 repeat units mannose, alpha-1,4 man); Galactomannan(n=6 repeat units mannose, alpha-1,4 man); Reduced glutathione; D-Gluconate; Glucomannan (n=4 repeat units, glc beta-1,4 man); Glucomannan (n=600 repeat units, glc beta-1,4 man); Glucomannan (n=6 repeat units, glc beta-1,4 man); D-Glucuronate; Beta-1,3/1,4-glucan (Barley, n=1500, Glc beta1->3,4 Glc); Beta-1,3/1,4-glucan (Barley, n=6, Glc beta1->3,4 Glc); Beta-1,3/1,4-glucan (Barley, n=4, Glc beta1->3,4 Glc); Glycine betaine; Glycerol; GMP; Oxidized glutathione; Hydrogen peroxide; Guanine; Hydrogen sulfide; Hexanesulfonate; L-Histidine; 4-Hydroxyphenylacetate; Hypoxanthine; Taurine; Isobutyrate; L-Idonate; L-Isoleucine; IMP; Alpha L Arabinan; Lactose; L-alanine-D-glutamate; L-alanine-L-glutamate; L-Lactate; Laminaribiose; Maltohexaose; Melibiose; Molybdate; Nitrite; UMP; Nitrate; Nitric oxide; Uridine; Undecaprenyl diphosphate galactose-rhamnose-mannose-abequose-acetyl; Octanoate (n-C8:0); Phthiocerol dimycocerosate A (Mtb); (R)-Pantothenate; Propionate (n-C3:0); L-Prolinylglycine; Putrescine; Pyruvate; Sulfate; Urate; L-Valine; Spermidine; Urea; Salmochelin-S4-Fe-III; Salmochelin-S4; D-Sorbitol; Shikimate.

Boundary reactions, extracellular space, both ways: Sulfite; Sulfur; Thymidine; Toluene; Tetradecenoate (n-C14:1); Vanillin; Vanillate; Xanthosine 5'-phosphate; Xanthosine; Xylan (12 backbone units, 3 glcur side chain); Xylan (4 backbone units, 1 glcur side chain); Xylan (8 backbone units, 2 glcur side chain); Xylotriose; D-Xylose; Xylobiose.

Boundary reactions, cytosol, leaves the system: 2-Octaprenyl-6-hydroxyphenol; 4-Hydroxy-benzyl alcohol; 5'-deoxyribose; Bis-molybdopterin guanine dinucleotide; Heme O; Lipoate (protein bound); Siroheme.